Glyoxylate cycle in Lapillicoccus jejuensis

Class: Carbohydrate metabolism. Proteins placed by automatic annotation (unreviewed entries).

Sub-pathway: (S)-malate from isocitrate
Step 2 of 2: malate synthase (EC 2.3.3.9). Genes: FB458_0604 (A0A542DWS0)
  glyoxylate + acetyl-CoA + H2O = (S)-malate + CoA + H(+) [RHEA:18181]
